A KEGG organism pathway
Organism: Pseudoalteromonas lipolytica (Prokaryotes > Bacteria > other Gammaproteobacteria > Pseudoalteromonas)
Derived from the reference map by orthology, which does not show that the pathway is active here.

[Reaction sequence 1]
(1) L-Leucine <=> 4-Methyl-2-oxopentanoate. L-Leucine + 2-Oxoglutarate <=> 4-Methyl-2-oxopentanoate + L-Glutamate (R01090, EC 2.6.1.42). Catalysed by branched-chain amino acid aminotransferase: D0907_09505.
(2) 4-Methyl-2-oxopentanoate + Enzyme N6-(lipoyl)lysine => [Dihydrolipoyllysine-residue (2-methylpropanoyl)transferase] S-(3-methylbutanoyl)dihydrolipoyllysine. 4-Methyl-2-oxopentanoate + Thiamin diphosphate <=> 3-Methyl-1-hydroxybutyl-ThPP + CO2 (R07601, EC 1.2.4.4). Catalysed by 2-oxoisovalerate dehydrogenase E1 component subunit alpha: D0907_08675; 2-oxoisovalerate dehydrogenase E1 component subunit beta: D0907_08670. Then: 3-Methyl-1-hydroxybutyl-ThPP + Enzyme N6-(lipoyl)lysine <=> [Dihydrolipoyllysine-residue (2-methylpropanoyl)transferase] S-(3-methylbutanoyl)dihydrolipoyllysine + Thiamin diphosphate (R07602, EC 1.2.4.4). Catalysed by 2-oxoisovalerate dehydrogenase E1 component subunit alpha: D0907_08675; 2-oxoisovalerate dehydrogenase E1 component subunit beta: D0907_08670.
(3) [Dihydrolipoyllysine-residue (2-methylpropanoyl)transferase] S-(3-methylbutanoyl)dihydrolipoyllysine => 3-Methylbutanoyl-CoA + Enzyme N6-(dihydrolipoyl)lysine. 3-Methylbutanoyl-CoA + Enzyme N6-(dihydrolipoyl)lysine <=> CoA + [Dihydrolipoyllysine-residue (2-methylpropanoyl)transferase] S-(3-methylbutanoyl)dihydrolipoyllysine (R04097, EC 2.3.1.168). Catalysed by 2-oxoisovalerate dehydrogenase E2 component (dihydrolipoyl transacylase): D0907_08665.
(4) Enzyme N6-(dihydrolipoyl)lysine => Enzyme N6-(lipoyl)lysine. Enzyme N6-(dihydrolipoyl)lysine + NAD+ <=> Enzyme N6-(lipoyl)lysine + NADH + H+ (R07618, EC 1.8.1.4). Catalysed by dihydrolipoyl dehydrogenase: lpdA (D0907_13690).
(5) From the product of step 3: 3-Methylbutanoyl-CoA => 3-Methylcrotonyl-CoA. 3-Methylbutanoyl-CoA + FAD <=> 3-Methylcrotonyl-CoA + FADH2 (R04095, EC 1.3.8.4). Catalysed by isovaleryl-CoA dehydrogenase: D0907_07990.
(6) 3-Methylcrotonyl-CoA => 3-Methylglutaconyl-CoA. ATP + 3-Methylcrotonyl-CoA + HCO3- <=> ADP + Orthophosphate + 3-Methylglutaconyl-CoA (R04138, EC 6.4.1.4). Catalysed by 3-methylcrotonyl-CoA carboxylase alpha subunit: D0907_07975; 3-methylcrotonyl-CoA carboxylase beta subunit: D0907_07985.
(7) 3-Methylglutaconyl-CoA <=> (S)-3-Hydroxy-3-methylglutaryl-CoA. (S)-3-Hydroxy-3-methylglutaryl-CoA <=> 3-Methylglutaconyl-CoA + H2O (R02085, EC 4.2.1.18). Catalysed by methylglutaconyl-CoA hydratase: D0907_07980.
(8) (S)-3-Hydroxy-3-methylglutaryl-CoA => Acetoacetate. (S)-3-Hydroxy-3-methylglutaryl-CoA <=> Acetyl-CoA + Acetoacetate (R01360, EC 4.1.3.4). Catalysed by hydroxymethylglutaryl-CoA lyase: D0907_07970.

[Further reactions]
* L-Leucine <=> 4-Methyl-2-oxopentanoate. L-Leucine + H2O + NAD+ <=> 4-Methyl-2-oxopentanoate + Ammonia + NADH + H+ (R01088, EC 1.4.1.9). Catalysed by leucine dehydrogenase: D0907_10210.
* 3-Methyl-2-oxobutanoic acid + Thiamin diphosphate => 2-Methyl-1-hydroxypropyl-ThPP. 3-Methyl-2-oxobutanoic acid + Thiamin diphosphate <=> 2-Methyl-1-hydroxypropyl-ThPP + CO2 (R07599, EC 1.2.4.4). Catalysed by 2-oxoisovalerate dehydrogenase E1 component subunit alpha: D0907_08675; 2-oxoisovalerate dehydrogenase E1 component subunit beta: D0907_08670.
* 2-Methyl-1-hydroxypropyl-ThPP + Enzyme N6-(lipoyl)lysine <=> [Dihydrolipoyllysine-residue (2-methylpropanoyl)transferase] S-(2-methylpropanoyl)dihydrolipoyllysine + Thiamin diphosphate (R07600, EC 1.2.4.4). Catalysed by 2-oxoisovalerate dehydrogenase E1 component subunit alpha: D0907_08675; 2-oxoisovalerate dehydrogenase E1 component subunit beta: D0907_08670.
* (S)-3-Methyl-2-oxopentanoic acid + Thiamin diphosphate => 2-Methyl-1-hydroxybutyl-ThPP. (S)-3-Methyl-2-oxopentanoic acid + Thiamin diphosphate <=> 2-Methyl-1-hydroxybutyl-ThPP + CO2 (R07603, EC 1.2.4.4). Catalysed by 2-oxoisovalerate dehydrogenase E1 component subunit alpha: D0907_08675; 2-oxoisovalerate dehydrogenase E1 component subunit beta: D0907_08670.
* Enzyme N6-(lipoyl)lysine + 2-Methyl-1-hydroxybutyl-ThPP => [Dihydrolipoyllysine-residue (2-methylpropanoyl)transferase] S-(2-methylbutanoyl)dihydrolipoyllysine + Thiamin diphosphate. 2-Methyl-1-hydroxybutyl-ThPP + Enzyme N6-(lipoyl)lysine <=> [Dihydrolipoyllysine-residue (2-methylpropanoyl)transferase] S-(2-methylbutanoyl)dihydrolipoyllysine + Thiamin diphosphate (R07604, EC 1.2.4.4). Catalysed by 2-oxoisovalerate dehydrogenase E1 component subunit alpha: D0907_08675; 2-oxoisovalerate dehydrogenase E1 component subunit beta: D0907_08670.
* [Dihydrolipoyllysine-residue (2-methylpropanoyl)transferase] S-(2-methylbutanoyl)dihydrolipoyllysine => (S)-2-Methylbutanoyl-CoA + Enzyme N6-(dihydrolipoyl)lysine. (S)-2-Methylbutanoyl-CoA + Enzyme N6-(dihydrolipoyl)lysine <=> CoA + [Dihydrolipoyllysine-residue (2-methylpropanoyl)transferase] S-(2-methylbutanoyl)dihydrolipoyllysine (R03174, EC 2.3.1.168). Catalysed by 2-oxoisovalerate dehydrogenase E2 component (dihydrolipoyl transacylase): D0907_08665.
* 2-Methylbut-2-enoyl-CoA => (2S,3S)-3-Hydroxy-2-methylbutanoyl-CoA. (2S,3S)-3-Hydroxy-2-methylbutanoyl-CoA <=> 2-Methylbut-2-enoyl-CoA + H2O (R04204, EC 4.2.1.17). Catalysed by 3-hydroxyacyl-CoA dehydrogenase / enoyl-CoA hydratase / 3-hydroxybutyryl-CoA epimerase: fadJ (D0907_05060); 3-hydroxyacyl-CoA dehydrogenase / enoyl-CoA hydratase / 3-hydroxybutyryl-CoA epimerase / enoyl-CoA isomerase: fadB (D0907_00265).
* (2S,3S)-3-Hydroxy-2-methylbutanoyl-CoA <=> 2-Methylacetoacetyl-CoA. (2S,3S)-3-Hydroxy-2-methylbutanoyl-CoA + NAD+ <=> 2-Methylacetoacetyl-CoA + NADH + H+ (R04203, EC 1.1.1.35). Catalysed by 3-hydroxyacyl-CoA dehydrogenase / enoyl-CoA hydratase / 3-hydroxybutyryl-CoA epimerase: fadJ; 3-hydroxyacyl-CoA dehydrogenase / enoyl-CoA hydratase / 3-hydroxybutyryl-CoA epimerase / enoyl-CoA isomerase: fadB.
* 2-Methylacetoacetyl-CoA => Propanoyl-CoA + Acetyl-CoA. Propanoyl-CoA + Acetyl-CoA <=> CoA + 2-Methylacetoacetyl-CoA (R00927, EC 2.3.1.16). Catalysed by acetyl-CoA acyltransferase: fadA (D0907_00260), fadI (D0907_05055).
* Acetyl-CoA <=> Acetoacetyl-CoA. 2 Acetyl-CoA <=> CoA + Acetoacetyl-CoA (R00238, EC 2.3.1.16, 2.3.1.9). Catalysed by acetyl-CoA C-acetyltransferase: D0907_08000; acetyl-CoA acyltransferase: fadA, fadI.
* [Dihydrolipoyllysine-residue (2-methylpropanoyl)transferase] S-(2-methylpropanoyl)dihydrolipoyllysine => 2-Methylpropanoyl-CoA + Enzyme N6-(dihydrolipoyl)lysine. 2-Methylpropanoyl-CoA + Enzyme N6-(dihydrolipoyl)lysine <=> CoA + [Dihydrolipoyllysine-residue (2-methylpropanoyl)transferase] S-(2-methylpropanoyl)dihydrolipoyllysine (R02662, EC 2.3.1.168). Catalysed by 2-oxoisovalerate dehydrogenase E2 component (dihydrolipoyl transacylase): D0907_08665.
* 2-Methylprop-2-enoyl-CoA => (S)-3-Hydroxyisobutyryl-CoA. 2-Methylprop-2-enoyl-CoA + H2O <=> (S)-3-Hydroxyisobutyryl-CoA (R04224, EC 4.2.1.17). Catalysed by 3-hydroxyacyl-CoA dehydrogenase / enoyl-CoA hydratase / 3-hydroxybutyryl-CoA epimerase: fadJ; 3-hydroxyacyl-CoA dehydrogenase / enoyl-CoA hydratase / 3-hydroxybutyryl-CoA epimerase / enoyl-CoA isomerase: fadB.
* (S)-3-Hydroxyisobutyrate <=> (S)-Methylmalonate semialdehyde. (S)-3-Hydroxyisobutyrate + NAD+ <=> (S)-Methylmalonate semialdehyde + NADH + H+ (R05066, EC 1.1.1.31). Catalysed by 3-hydroxyisobutyrate dehydrogenase: mmsB (D0907_08025).
* 3-Methylcrotonyl-CoA <=> 3-Hydroxyisovaleryl-CoA. 3-Hydroxyisovaleryl-CoA <=> 3-Methylcrotonyl-CoA + H2O (R04137, EC 4.2.1.17). Catalysed by 3-hydroxyacyl-CoA dehydrogenase / enoyl-CoA hydratase / 3-hydroxybutyryl-CoA epimerase: fadJ; 3-hydroxyacyl-CoA dehydrogenase / enoyl-CoA hydratase / 3-hydroxybutyryl-CoA epimerase / enoyl-CoA isomerase: fadB.
* Acetoacetate <=> Acetoacetyl-CoA. Succinyl-CoA + Acetoacetate <=> Succinate + Acetoacetyl-CoA (R00410, EC 2.8.3.5). Catalysed by 3-oxoacid CoA-transferase subunit A: D0907_07965, D0907_15970; 3-oxoacid CoA-transferase subunit B: D0907_07960, D0907_15965.
* L-Valine <=> 3-Methyl-2-oxobutanoic acid. L-Valine + 2-Oxoglutarate <=> 3-Methyl-2-oxobutanoic acid + L-Glutamate (R01214, EC 2.6.1.42). Catalysed by branched-chain amino acid aminotransferase: D0907_09505.
* L-Valine <=> 3-Methyl-2-oxobutanoic acid. L-Valine + H2O + NAD+ <=> 3-Methyl-2-oxobutanoic acid + Ammonia + NADH + H+ (R01434, EC 1.4.1.9). Catalysed by leucine dehydrogenase: D0907_10210.
* 2-Methyl-3-oxopropanoate => Propanoyl-CoA. 2-Methyl-3-oxopropanoate + CoA + NAD+ <=> Propanoyl-CoA + CO2 + NADH + H+ (R00922, EC 1.2.1.27). Catalysed by malonate-semialdehyde dehydrogenase (acetylating) / methylmalonate-semialdehyde dehydrogenase: mmsA (D0907_08005).
* L-Isoleucine <=> (S)-3-Methyl-2-oxopentanoic acid. L-Isoleucine + 2-Oxoglutarate <=> (S)-3-Methyl-2-oxopentanoic acid + L-Glutamate (R02199, EC 2.6.1.42). Catalysed by branched-chain amino acid aminotransferase: D0907_09505.

Name of this pathway: Valine, leucine and isoleucine degradation - Pseudoalteromonas lipolytica
KEGG pathway pdj00280
Class: Metabolism > Amino acid metabolism

[Modules complete in this genome]
* Leucine degradation, leucine => acetoacetate + acetyl-CoA (M00036)
